A KEGG organism pathway
Organism: Flagellatimonas centrodinii (Prokaryotes > Bacteria > other Gammaproteobacteria > Flagellatimonas)
The steps and any description are KEGG's general ones. This genome's genes are matched to them by orthology.

Reaction sequence 1
Step 1: Phosphoenolpyruvate + D-Erythrose 4-phosphate => 2-Dehydro-3-deoxy-D-arabino-heptonate 7-phosphate. Phosphoenolpyruvate + D-Erythrose 4-phosphate + H2O <=> 2-Dehydro-3-deoxy-D-arabino-heptonate 7-phosphate + Orthophosphate (R01826, EC 2.5.1.54). Catalysed by 3-deoxy-7-phosphoheptulonate synthase: JN531_008325, JN531_010855.
Step 2: 2-Dehydro-3-deoxy-D-arabino-heptonate 7-phosphate => 3-Dehydroquinate. 2-Dehydro-3-deoxy-D-arabino-heptonate 7-phosphate <=> 3-Dehydroquinate + Orthophosphate (R03083, EC 4.2.3.4). Catalysed by 3-dehydroquinate synthase: aroB (JN531_006070).
Step 3: 3-Dehydroquinate <=> 3-Dehydroshikimate. 3-Dehydroquinate <=> 3-Dehydroshikimate + H2O (R03084, EC 4.2.1.10). Catalysed by 3-dehydroquinate dehydratase II: aroQ (JN531_010960).
Step 4: 3-Dehydroshikimate <=> Shikimate. Shikimate + NADP+ <=> 3-Dehydroshikimate + NADPH + H+ (R02413, EC 1.1.1.25). Catalysed by shikimate dehydrogenase: aroE (JN531_006350).
Step 5: Shikimate => Shikimate 3-phosphate. ATP + Shikimate <=> ADP + Shikimate 3-phosphate (R02412, EC 2.7.1.71). Catalysed by shikimate kinase: JN531_006075.
Step 6: Shikimate 3-phosphate <=> 5-O-(1-Carboxyvinyl)-3-phosphoshikimate. Phosphoenolpyruvate + Shikimate 3-phosphate <=> Orthophosphate + 5-O-(1-Carboxyvinyl)-3-phosphoshikimate (R03460, EC 2.5.1.19). Catalysed by 3-phosphoshikimate 1-carboxyvinyltransferase: aroA (JN531_015260).
Step 7: 5-O-(1-Carboxyvinyl)-3-phosphoshikimate => Chorismate. 5-O-(1-Carboxyvinyl)-3-phosphoshikimate <=> Chorismate + Orthophosphate (R01714, EC 4.2.3.5). Catalysed by chorismate synthase: aroC (JN531_015205).

Reaction sequence 2
Step 1: Chorismate => Anthranilate. Chorismate + Ammonia <=> Anthranilate + Pyruvate + H2O (R00985, EC 4.1.3.27). Catalysed by anthranilate synthase component I: trpE (JN531_004480); anthranilate synthase component II: JN531_003645. Alternatively: Chorismate + L-Glutamine <=> Anthranilate + Pyruvate + L-Glutamate (R00986, EC 4.1.3.27). Catalysed by anthranilate synthase component I: trpE; anthranilate synthase component II: JN531_003645.
Step 2: Anthranilate <=> N-(5-Phospho-D-ribosyl)anthranilate. N-(5-Phospho-D-ribosyl)anthranilate + Diphosphate <=> Anthranilate + 5-Phospho-alpha-D-ribose 1-diphosphate (R01073, EC 2.4.2.18). Catalysed by anthranilate phosphoribosyltransferase: trpD (JN531_003640).
Step 3: N-(5-Phospho-D-ribosyl)anthranilate <=> 1-(2-Carboxyphenylamino)-1-deoxy-D-ribulose 5-phosphate (R03509, EC 5.3.1.24). Catalysed by phosphoribosylanthranilate isomerase: JN531_014875.
Step 4: 1-(2-Carboxyphenylamino)-1-deoxy-D-ribulose 5-phosphate <=> Indoleglycerol phosphate. 1-(2-Carboxyphenylamino)-1-deoxy-D-ribulose 5-phosphate <=> Indoleglycerol phosphate + CO2 + H2O (R03508, EC 4.1.1.48). Catalysed by indole-3-glycerol phosphate synthase: trpC (JN531_003635).
Step 5: Indoleglycerol phosphate <=> L-Tryptophan. L-Serine + Indoleglycerol phosphate <=> L-Tryptophan + D-Glyceraldehyde 3-phosphate + H2O (R02722, EC 4.2.1.20). Catalysed by tryptophan synthase alpha chain: trpA (JN531_014865); tryptophan synthase beta chain: trpB (JN531_014870).

Further reactions
Chorismate <=> Prephenate (R01715, EC 5.4.99.5). Catalysed by chorismate mutase / prephenate dehydratase: pheA (JN531_015275).
Prephenate => Phenylpyruvate. Prephenate <=> Phenylpyruvate + H2O + CO2 (R01373, EC 4.2.1.51). Catalysed by chorismate mutase / prephenate dehydratase: pheA.
Phenylpyruvate <=> L-Phenylalanine. L-Phenylalanine + 2-Oxoglutarate <=> Phenylpyruvate + L-Glutamate (R00694, EC 2.6.1.1, 2.6.1.9). Catalysed by aspartate aminotransferase: JN531_001770; histidinol-phosphate aminotransferase: hisC (JN531_015270).
3-(4-Hydroxyphenyl)pyruvate <=> L-Tyrosine. L-Tyrosine + 2-Oxoglutarate <=> 3-(4-Hydroxyphenyl)pyruvate + L-Glutamate (R00734, EC 2.6.1.1, 2.6.1.9). Catalysed by aspartate aminotransferase: JN531_001770; histidinol-phosphate aminotransferase: hisC.
L-Arogenate => L-Phenylalanine. L-Arogenate <=> L-Phenylalanine + H2O + CO2 (R00691, EC 4.2.1.51). Catalysed by chorismate mutase / prephenate dehydratase: pheA.
Chorismate => 3-Hydroxybenzoate. Chorismate <=> 3-Hydroxybenzoate + Pyruvate (R10597, EC 4.1.3.45). Catalysed by chorismate lyase / 3-hydroxybenzoate synthase: JN531_006375.
Indoleglycerol phosphate <=> Indole. Indoleglycerol phosphate <=> Indole + D-Glyceraldehyde 3-phosphate (R02340, EC 4.2.1.20). Catalysed by tryptophan synthase alpha chain: trpA; tryptophan synthase beta chain: trpB.
Indole => L-Tryptophan. L-Serine + Indole <=> L-Tryptophan + H2O (R00674, EC 4.2.1.20). Catalysed by tryptophan synthase alpha chain: trpA; tryptophan synthase beta chain: trpB.

Name of this pathway: Phenylalanine, tyrosine and tryptophan biosynthesis - Flagellatimonas centrodinii
KEGG pathway fce00400
Class: Metabolism > Amino acid metabolism

Modules complete in this genome
Shikimate pathway, phosphoenolpyruvate + erythrose-4P => chorismate (M00022)
Tryptophan biosynthesis, chorismate => tryptophan (M00023)
